Organism: Tauraco erythrolophus. Proteins placed by automatic annotation (unreviewed entries).

Member: diacylglycerol kinase (ATP) (EC 2.7.1.107). Genes: N340_08326 (A0A093CJC6), N340_09868 (A0A093CUX5)
  a 1,2-diacyl-sn-glycerol + ATP = a 1,2-diacyl-sn-glycero-3-phosphate + ADP + H(+) [RHEA:10272]
  1,2-di-(9Z-octadecenoyl)-sn-glycerol + ATP = 1,2-di-(9Z-octadecenoyl)-sn-glycero-3-phosphate + ADP + H(+) [RHEA:40327]
Member: diacylglycerol kinase (ATP) (EC 2.7.1.107); acylglycerol kinase (EC 2.7.1.94); ceramide kinase (EC 2.7.1.138). Genes: N340_05399 (A0A093C2Z5)
  a 1,2-diacyl-sn-glycerol + ATP = a 1,2-diacyl-sn-glycero-3-phosphate + ADP + H(+) [RHEA:10272]
  1,2-di-(9Z-octadecenoyl)-sn-glycerol + ATP = 1,2-di-(9Z-octadecenoyl)-sn-glycero-3-phosphate + ADP + H(+) [RHEA:40327]
  a monoacylglycerol + ATP = a monoacyl-sn-glycero-3-phosphate + ADP + H(+) [RHEA:19293]
  1-hexadecanoyl-sn-glycerol + ATP = 1-hexadecanoyl-sn-glycero-3-phosphate + ADP + H(+) [RHEA:43308]
  N-(hexanoyl)sphing-4-enine + ATP = N-hexanoylsphing-4-enine 1-phosphate + ADP + H(+) [RHEA:43312]
  2-(5Z,8Z,11Z,14Z-eicosatetraenoyl)-glycerol + ATP = 2-(5Z,8Z,11Z,14Z-eicosatetraenoyl)-sn-glycero-3-phosphate + ADP + H(+) [RHEA:43316]
  1-(9Z-octadecenoyl)-sn-glycerol + ATP = 1-(9Z-octadecenoyl)-sn-glycero-3-phosphate + ADP + H(+) [RHEA:41079]
  a 1-acyl-sn-glycerol + ATP = a 1-acyl-sn-glycero-3-phosphate + ADP + H(+) [RHEA:33747]
  1-(5Z,8Z,11Z,14Z-eicosatetraenoyl)-sn-glycerol + ATP = 1-(5Z,8Z,11Z,14Z-eicosatetraenoyl)-sn-glycero-3-phosphate + ADP + H(+) [RHEA:43328]
  an N-acylsphing-4-enine + ATP = an N-acylsphing-4-enine 1-phosphate + ADP + H(+) [RHEA:17929]
  a 2-acylglycerol + ATP = a 2-acyl-sn-glycerol 3-phosphate + ADP + H(+) [RHEA:39847]
Member: diacylglycerol kinase (ATP) (EC 2.7.1.107). Genes: N340_13575 (A0A093D567)
  a 1,2-diacyl-sn-glycerol + ATP = a 1,2-diacyl-sn-glycero-3-phosphate + ADP + H(+) [RHEA:10272]
  1,2-di-(9Z-octadecenoyl)-sn-glycerol + ATP = 1,2-di-(9Z-octadecenoyl)-sn-glycero-3-phosphate + ADP + H(+) [RHEA:40327]
  1-octadecanoyl-2-(5Z,8Z,11Z,14Z-eicosatetraenoyl)-sn-glycerol + ATP = 1-octadecanoyl-2-(5Z,8Z,11Z,14Z-eicosatetraenoyl)-sn-glycero-3-phosphate + ADP + H(+) [RHEA:40323]
Member: diacylglycerol kinase (ATP) (EC 2.7.1.107); alkylglycerol kinase (EC 2.7.1.93). Genes: N340_02084 (A0A093EWU4)
  a 1,2-diacyl-sn-glycerol + ATP = a 1,2-diacyl-sn-glycero-3-phosphate + ADP + H(+) [RHEA:10272]
  1,2-di-(9Z-octadecenoyl)-sn-glycerol + ATP = 1,2-di-(9Z-octadecenoyl)-sn-glycero-3-phosphate + ADP + H(+) [RHEA:40327]
  1-octadecanoyl-2-(5Z,8Z,11Z,14Z-eicosatetraenoyl)-sn-glycerol + ATP = 1-octadecanoyl-2-(5Z,8Z,11Z,14Z-eicosatetraenoyl)-sn-glycero-3-phosphate + ADP + H(+) [RHEA:40323]
  1,2-didecanoyl-sn-glycerol + ATP = 1,2-didecanoyl-sn-glycero-3-phosphate + ADP + H(+) [RHEA:43428]
  1-O-hexadecyl-2-acetyl-sn-glycerol + ATP = 1-O-hexadecyl-2-acetyl-sn-glycero-3-phosphate + ADP + H(+) [RHEA:41676]
  1-O-hexadecyl-sn-glycerol + ATP = 1-O-hexadecyl-sn-glycero-3-phosphate + ADP + H(+) [RHEA:41672]
  1-O-alkyl-2-acyl-sn-glycerol + ATP = 1-O-alkyl-2-acyl-sn-glycero-3-phosphate + ADP + H(+) [RHEA:44072]
  a 1-O-alkyl-sn-glycerol + ATP = a 1-O-alkyl-sn-glycero-3-phosphate + ADP + H(+) [RHEA:16937]
  1-O-hexadecyl-2-(9Z-octadecenoyl)-sn-glycerol + ATP = 1-O-hexadecyl-2-(9Z-octadecenoyl)-sn-glycero-3-phosphate + ADP + H(+) [RHEA:40407]
  1-O-hexadecyl-2-(5Z,8Z,11Z,14Z-eicosatetraenoyl)-sn-glycerol + ATP = 1-O-hexadecyl-2-(5Z,8Z,11Z,14Z-eicosatetraenoyl)-sn-glycero-3-phosphate + ADP + H(+) [RHEA:40403]
  1-hexadecanoyl-2-(9Z-octadecenoyl)-sn-glycerol + ATP = 1-hexadecanoyl-2-(9Z-octadecenoyl)-sn-glycero-3-phosphate + ADP + H(+) [RHEA:43416]
  1,2-di-(5Z,8Z,11Z,14Z)-eicosatetraenoyl-sn-glycerol + ATP = 1,2-di-(5Z,8Z,11Z,14Z)-eicosatetraenoyl-sn-glycero-3-phosphate + ADP + H(+) [RHEA:40351]
  1-eicosanoyl-2-(5Z,8Z,11Z,14Z)-eicosatetraenoyl-sn-glycerol + ATP = 1-eicosanoyl-2-(5Z,8Z,11Z,14Z)-eicosatetraenoyl-sn-glycero-3-phosphate + ADP + H(+) [RHEA:40331]
  1-hexadecanoyl-2-(5Z,8Z,11Z,14Z-eicosatetraenoyl)-sn-glycerol + ATP = 1-hexadecanoyl-2-(5Z,8Z,11Z,14Z-eicosatetraenoyl)-sn-glycero-3-phosphate + ADP + H(+) [RHEA:40335]
  1-(9Z-octadecenoyl)-2-hexadecanoyl-sn-glycerol + ATP = 1-(9Z)-octadecenoyl-2-hexadecanoyl-sn-glycero-3-phosphate + ADP + H(+) [RHEA:43420]
  1,2-ditetradecanoyl-sn-glycerol + ATP = 1,2-ditetradecanoyl-sn-glycero-3-phosphate + ADP + H(+) [RHEA:43444]
  1-octadecanoyl-2-(4Z,7Z,10Z,13Z,16Z,19Z-docosahexaenoyl)-sn-glycerol + ATP = 1-octadecanoyl-2-(4Z,7Z,10Z,13Z,16Z,19Z-docosahexaenoyl)-sn-glycero-3-phosphate + ADP + H(+) [RHEA:40359]
  1-octadecanoyl-2-(9Z-octadecenoyl)-sn-glycerol + ATP = 1-octadecanoyl-2-(9Z-octadecenoyl)-sn-glycero-3-phosphate + ADP + H(+) [RHEA:43424]
Member: diacylglycerol kinase (ATP) (EC 2.7.1.107). Genes: N340_10910 (A0A093C935)
  1,2-di-(9Z-octadecenoyl)-sn-glycerol + ATP = 1,2-di-(9Z-octadecenoyl)-sn-glycero-3-phosphate + ADP + H(+) [RHEA:40327]
  a 1,2-diacyl-sn-glycerol + ATP = a 1,2-diacyl-sn-glycero-3-phosphate + ADP + H(+) [RHEA:10272]
  1-octadecanoyl-2-(9Z,12Z)-octadecadienoyl-sn-glycerol + ATP = 1-octadecanoyl-2-(9Z,12Z-octadecadienoyl)-sn-glycero-3-phosphate + ADP + H(+) [RHEA:40339]
  1,2-di-(5Z,8Z,11Z,14Z)-eicosatetraenoyl-sn-glycerol + ATP = 1,2-di-(5Z,8Z,11Z,14Z)-eicosatetraenoyl-sn-glycero-3-phosphate + ADP + H(+) [RHEA:40351]
  1-eicosanoyl-2-(5Z,8Z,11Z,14Z)-eicosatetraenoyl-sn-glycerol + ATP = 1-eicosanoyl-2-(5Z,8Z,11Z,14Z)-eicosatetraenoyl-sn-glycero-3-phosphate + ADP + H(+) [RHEA:40331]
  1-hexadecanoyl-2-(5Z,8Z,11Z,14Z-eicosatetraenoyl)-sn-glycerol + ATP = 1-hexadecanoyl-2-(5Z,8Z,11Z,14Z-eicosatetraenoyl)-sn-glycero-3-phosphate + ADP + H(+) [RHEA:40335]
  1,2-di-(9Z,12Z-octadecadienoyl)-sn-glycerol + ATP = 1,2-di-(9Z,12Z-octadecadienoyl)-sn-glycero-3-phosphate + ADP + H(+) [RHEA:40355]

Pathway: glycerolipid metabolism (lipid metabolism) in Tauraco erythrolophus.
